L-proline biosynthesis in Motiliproteus coralliicola

Class: Amino-acid biosynthesis. Proteins placed by automatic annotation (unreviewed entries).

Sub-pathway: L-glutamate 5-semialdehyde from L-glutamate
Step 1 of 2: glutamate 5-kinase (EC 2.7.2.11). Genes: proB (DV711_17740, A0A369W920)
  L-glutamate + ATP = L-glutamyl 5-phosphate + ADP [RHEA:14877]
Step 2 of 2: glutamate-5-semialdehyde dehydrogenase (EC 1.2.1.41). Genes: proA (DV711_00320, A0A369WPT6)
  L-glutamate 5-semialdehyde + phosphate + NADP(+) = L-glutamyl 5-phosphate + NADPH + H(+) [RHEA:19541]

Sub-pathway: L-proline from L-glutamate 5-semialdehyde
Step 1 of 1: pyrroline-5-carboxylate reductase (EC 1.5.1.2). Genes: proC (DV711_15005, A0A369WA82), proC (DV711_06580, A0A369X0B8)
  L-proline + NADP(+) = (S)-1-pyrroline-5-carboxylate + NADPH + 2 H(+) [RHEA:14109]
  L-proline + NAD(+) = (S)-1-pyrroline-5-carboxylate + NADH + 2 H(+) [RHEA:14105]
